Pathway: Efferocytosis - Sphingobium wenxiniae
KEGG pathway sbd04148
Organism: Sphingobium wenxiniae (Prokaryotes > Bacteria > Alphaproteobacteria > Sphingobium)
The steps and any description are KEGG's general ones. This genome's genes are matched to them by orthology.
Class: Cellular Processes > Transport and catabolism

[Genes]
  ATN00_13050: decarboxylase [K01581; EC 4.1.1.17]
  ATN00_06815: ubiquinol-cytochrome c reductase iron-sulfur subunit [K00411; EC 7.1.1.8]
